Organism: Azospirillum ramasamyi. Proteins placed by automatic annotation (unreviewed entries).

Member: enoyl-[acyl-carrier-protein] reductase (NADH) (EC 1.3.1.9). Genes: DM194_03120 (A0A2U9S164), DM194_08190 (A0A2U9S6V2)
  a 2,3-saturated acyl-[ACP] + NAD(+) = a (2E)-enoyl-[ACP] + NADH + H(+) [RHEA:10240]
Member: beta-ketoacyl-[acyl-carrier-protein] synthase III (EC 2.3.1.180). Genes: fabH (DM194_03300, A0A2U9S4F9)
  malonyl-[ACP] + acetyl-CoA + H(+) = 3-oxobutanoyl-[ACP] + CO2 + CoA [RHEA:12080]
Member: 3-oxoacyl-[acyl-carrier-protein] reductase (EC 1.1.1.100). Genes: DM194_06525 (A0A2U9S612)
  a (3R)-hydroxyacyl-[ACP] + NADP(+) = a 3-oxoacyl-[ACP] + NADPH + H(+) [RHEA:17397]
Member: beta-ketoacyl-[acyl-carrier-protein] synthase I (EC 2.3.1.41); beta-ketoacyl-[acyl-carrier-protein] synthase II (EC 2.3.1.179). Genes: fabF (DM194_06515, A0A2U9S2Y0)
  a fatty acyl-[ACP] + malonyl-[ACP] + H(+) = a 3-oxoacyl-[ACP] + holo-[ACP] + CO2 [RHEA:22836]
  (9Z)-hexadecenoyl-[ACP] + malonyl-[ACP] + H(+) = 3-oxo-(11Z)-octadecenoyl-[ACP] + holo-[ACP] + CO2 [RHEA:55040]
Other members. Genes: acpP (DM194_06520, A0A2U9S2R6), accB (DM194_03510, A0A2U9S646)

Pathway: fatty acid biosynthesis (lipid metabolism) in Azospirillum ramasamyi.
